One subsystem of iYL619_PCP (YeastsModels), a genome-scale metabolic model of Yarrowia lipolytica CLIB122: 12 reactions and 9 genes.

reaction | equation | compartment | EC | gene rule | PMID
ATP:nicotinamide-nucleotide adenylyltransferase | ATP + NMN + H+ → Diphosphate + Nicotinamide adenine dinucleotide | mitochondrion | - | YALI0E25652g | -
Deamido-NAD+:L-glutamine amido-ligase (AMP-forming) | ATP + Deamino-NAD+ + L-Glutamine + H2O → AMP + Diphosphate + Nicotinamide adenine dinucleotide + L-Glutamate + H+ | cytoplasm | - | YALI0A20108g | -
ATP:nicotinamide-nucleotide adenylyltransferase | ATP + Nicotinate D-ribonucleotide + H+ → Diphosphate + Deamino-NAD+ | mitochondrion | - | YALI0E25652g | -
Nicotinate-nucleotide:pyrophosphate phosphoribosyltransferase (carboxylating) | Quinolinate + 5-Phospho-alpha-D-ribose 1-diphosphate + 2 H+ → Nicotinate D-ribonucleotide + Diphosphate + CO2 | cytoplasm | - | YALI0E07073g | -
Nicotinate D-ribonucleotide phosphohydrolase | Nicotinate D-ribonucleotide + H2O ⇌ Nicotinate D-ribonucleoside + Phosphate | cytoplasm | - | YALI0A08217g or YALI0C19866g | -
Nicotinate D-ribonucleoside:orthophosphate ribosyltransferase | Nicotinate D-ribonucleoside + Phosphate ⇌ Nicotinate + alpha-D-Ribose 1-phosphate + H+ | cytoplasm | - | YALI0F30129g | -
Nicotinate D-ribonucleotide:diphosphate phosphoribosyltransferase | Nicotinate + 5-Phospho-alpha-D-ribose 1-diphosphate + H+ → Nicotinate D-ribonucleotide + Diphosphate | cytoplasm | - | YALI0B00220g | -
N-Ribosylnicotinamide:orthophosphate ribosyltransferase | N-Ribosylnicotinamide + Phosphate ⇌ Nicotinamide + alpha-D-Ribose 1-phosphate + H+ | cytoplasm | - | YALI0F30129g | -
Nicotinamide amidohydrolase | Nicotinamide + H2O → Nicotinate + Ammonium | cytoplasm | - | YALI0A21153g | -
NO NAME | Nicotinate D-ribonucleoside + ATP → Nicotinate D-ribonucleotide + ADP + H+ | cytoplasm | - | YALI0B14729g | -
Nicotinamide ribonucleotide phosphohydrolase | NMN + H2O → N-Ribosylnicotinamide + Phosphate | cytoplasm | - | YALI0A08217g or YALI0C19866g | -
ATP:N-ribosylnicotinamide 5'-phosphotransferase | ATP + N-Ribosylnicotinamide → ADP + NMN + H+ | cytoplasm | - | YALI0B14729g | -

Subsystem: Nicotinate and nicotinamide metabolism